Starch and sucrose metabolism in Peterkaempfera bronchialis
Subsystem of 2126346.6 (emmamglass/ProbioticsAndWomensHealth), a genome-scale metabolic model of Peterkaempfera bronchialis. It holds 16 reactions and 43 genes.
The model file names no subsystems; reactions are grouped by the subsystem or pathway that their identifiers have in BiGG, VMH, KEGG or MetaCyc, so a group may be only a fragment of its pathway.
The model names genes by KEGG entries, such as stri:C7M71_009675. These are probably homologs, not this organism's own genes.

reaction | equation | compartment | EC | gene rule | PMID
D-Glucoside glucohydrolase | H2O + D-Glucoside ⇌ D-Glucose + ROH | cytosol | 3.2.1.21 | stri:C7M71_009675 or stri:C7M71_006305 or now:GBF35_11770 or stri:C7M71_027280 or cai:Caci_3493 or stri:C7M71_004595 or cai:Caci_3845 or stri:C7M71_000860 or msm:MSMEG_5144 or stri:C7M71_006250 or mfol:DXT68_14260 or noa:BKM31_32915 or stri:C7M71_000560 or pfla:Pflav_048140 or stri:C7M71_026530 or lxy:O159_27230 or salh:HMF8227_00894 or stri:C7M71_010705 | -
Alpha,Alpha-Trehalase (Vacuolar) | H2O + TRHL ⇌ 2 D-Glucose | cytosol | 3.2.1.28 | mthn:4412656_03557 | -
Cellobiose Glucohydrolase | CELB + H2O ⇌ 2 beta-D-Glucose | cytosol | 3.2.1.21 | stri:C7M71_009675 or stri:C7M71_006305 or now:GBF35_11770 or stri:C7M71_027280 or cai:Caci_3493 or stri:C7M71_004595 or cai:Caci_3845 or stri:C7M71_000860 or msm:MSMEG_5144 or stri:C7M71_006250 or mfol:DXT68_14260 or noa:BKM31_32915 or stri:C7M71_000560 or pfla:Pflav_048140 or stri:C7M71_026530 or lxy:O159_27230 or salh:HMF8227_00894 or stri:C7M71_010705 | -
ATP:alpha-maltose 1-phosphotransferase | Maltose + ATP ⇌ 4-O-alpha-D-glucopyranosyl-1-O-phosphonato-alpha-D-glucopyranose + ADP + H+ | cytosol | 2.7.1.175 | stri:C7M71_021000 | -
Udpglucose:D-Glucose-6-Phosphate 1-Alpha-D-Glucosyltransferase, Nucleus | UDP-glucose + 6-O-phosphonato-alpha-D-glucopyranose ⇌ Trehalose 6-phosphate + UDP | cytosol | 2.4.1.15 | stri:C7M71_012950 | -
R06228 | H2O + Trehalose 6-phosphate ⇌ Phosphate + TRHL | cytosol | 3.1.3.12 | cmq:B840_10780 or nfa:NFA_4460 or mche:BB28_02750 or miz:BAB75_03510 or pko:PKOR_19250 or stri:C7M71_012955 | -
Maltose alpha-D-glucosylmutase | Maltose ⇌ TRHL | cytosol | 5.4.99.16 | stri:C7M71_021005 | -
rxn11965 | TRHL + Protein N-pros-phosphohistidine ⇌ Trehalose 6-phosphate + Protein histidine | cytosol | 2.7.1.69 | stri:C7M71_003170 | -
Protein-N(pai)-phosphohistidine:sugar N(pai)-phosphotransferase | Maltose + Protein N-pros-phosphohistidine ⇌ maltose-6-phosphate + Protein histidine | cytosol | 2.7.1.69 | stri:C7M71_003170 | -
1,4-alpha-D-Glucan:orthophosphate alpha-D-glucosyltransferase | Glucose-1-phosphate + Amylose ⇌ Starch + Phosphate | cytosol | 2.4.1.1 | stri:C7M71_021020 or stri:C7M71_009225 or afs:AFR_10940 or mlu:Mlut_11750 | -
UDP glucuronic epimerase | UDPglucuronate ⇌ UDPgalacturonate | cytosol | 5.1.3.6 | deo:CAY53_10930 | -
beta-D-Glucose 1-phosphate 1,6-phosphomutase | beta-D-Glucose 1-phosphate ⇌ beta-D-Glucose 6-phosphate | cytosol | 5.4.2.6 | lrs:PX52LOC_02318 | -
maltose glucohydrolase | H2O + Maltose ⇌ 2 ALPHA-D-GLUCOSE | cytosol | 3.2.1.20 | gwc:GWCH70_0704 or sna:Snas_3307 or dco:SAMEA4475696_1400 or stri:C7M71_003830 or stri:C7M71_004580 or stri:C7M71_003790 | -
Alpha,Alpha-Trehalose:Orthophosphate Beta-D-Glucosyltransferase | beta-D-Glucose 1-phosphate + ALPHA-D-GLUCOSE → TRHL + Phosphate | cytosol | 2.4.1.64 | stri:C7M71_026260 | -
R06088 | H2O + Sucrose ⇌ FRUCTOSE + ALPHA-D-GLUCOSE | cytosol | 3.2.1.20, 3.2.1.26, 3.2.1.48 | gwc:GWCH70_0704 or sna:Snas_3307 or dco:SAMEA4475696_1400 or stri:C7M71_003830 or stri:C7M71_004580 or stri:C7M71_003790 | -
Hexokinase | ATP + FRUCTOSE ⇌ ADP + H+ + 6-O-phosphonato-beta-D-fructofuranose | cytosol | 2.7.1.1, 2.7.1.4 | stri:C7M71_023070 | -

Genes: stri:C7M71_009675, stri:C7M71_006305, now:GBF35_11770, stri:C7M71_027280, cai:Caci_3493, stri:C7M71_004595, cai:Caci_3845, stri:C7M71_000860, msm:MSMEG_5144, stri:C7M71_006250, mfol:DXT68_14260, noa:BKM31_32915, stri:C7M71_000560, pfla:Pflav_048140, stri:C7M71_026530, lxy:O159_27230, salh:HMF8227_00894, stri:C7M71_010705, stri:C7M71_026260, stri:C7M71_021000, stri:C7M71_012950, stri:C7M71_021020, stri:C7M71_009225, afs:AFR_10940, mlu:Mlut_11750, cmq:B840_10780, nfa:NFA_4460, mche:BB28_02750, miz:BAB75_03510, pko:PKOR_19250, stri:C7M71_012955, deo:CAY53_10930, lrs:PX52LOC_02318, gwc:GWCH70_0704, sna:Snas_3307, dco:SAMEA4475696_1400, stri:C7M71_003830, stri:C7M71_004580, stri:C7M71_003790, stri:C7M71_021005, mthn:4412656_03557, stri:C7M71_023070, stri:C7M71_003170